# RNA degradation - Antiquaquibacter oligotrophicus
KEGG pathway aog03018
Organism: Antiquaquibacter oligotrophicus (Prokaryotes > Bacteria > Actinomycetota > Antiquaquibacter)
Projected from a reference pathway through KEGG orthologs, so not all of it need apply to this organism.
Class: Genetic Information Processing > Folding, sorting and degradation

Genes:
* LH407_13110: Rne/Rng family ribonuclease [K08300; EC 3.1.26.12]
* eno (LH407_03560): phosphopyruvate hydratase [K01689; EC 4.2.1.11]
* LH407_01755: polyribonucleotide nucleotidyltransferase [K00962; EC 2.7.7.8]
* recQ (LH407_06240): DNA helicase RecQ [K03654; EC 5.6.2.4]
* rho (LH407_02380): transcription termination factor Rho [K03628]
* LH407_01690: ribonuclease J [K12574; EC 3.1.-.-]
* dnaK (LH407_06735): molecular chaperone DnaK [K04043]
* groL (LH407_04405): chaperonin GroEL [K04077; EC 5.6.1.7]
* LH407_04810: RNA degradosome polyphosphate kinase [K00937; EC 2.7.4.1]
* LH407_07245: CCA tRNA nucleotidyltransferase [K00974; EC 2.7.7.72, 3.1.3.-, 3.1.4.-]
